Fatty acid biosynthesis in Luteibacter rhizovicinus

Class: Lipid metabolism. Proteins placed by automatic annotation (unreviewed entries).

Member: enoyl-[acyl-carrier-protein] reductase (NADH) (EC 1.3.1.9). Genes: EC912_101368 (A0A4R3YXK5)
  a 2,3-saturated acyl-[ACP] + NAD(+) = a (2E)-enoyl-[ACP] + NADH + H(+) [RHEA:10240]
Member: enoyl-[acyl-carrier-protein] reductase (NADH) (EC 1.3.1.9); trans-2-enoyl-CoA reductase (NAD(+)) (EC 1.3.1.44). Genes: fabV (EC912_102799, A0A4R3YX81)
  a 2,3-saturated acyl-[ACP] + NAD(+) = a (2E)-enoyl-[ACP] + NADH + H(+) [RHEA:10240]
  a 2,3-saturated acyl-CoA + NAD(+) = a (2E)-enoyl-CoA + NADH + H(+) [RHEA:18177]
Member: 3-oxoacyl-[acyl-carrier-protein] reductase (EC 1.1.1.100). Genes: EC912_101411 (A0A4R3YXP1)
  a (3R)-hydroxyacyl-[ACP] + NADP(+) = a 3-oxoacyl-[ACP] + NADPH + H(+) [RHEA:17397]
Member: beta-ketoacyl-[acyl-carrier-protein] synthase I (EC 2.3.1.41); beta-ketoacyl-[acyl-carrier-protein] synthase II (EC 2.3.1.179). Genes: EC912_101413 (A0A4R3YXX9)
  a fatty acyl-[ACP] + malonyl-[ACP] + H(+) = a 3-oxoacyl-[ACP] + holo-[ACP] + CO2 [RHEA:22836]
  (9Z)-hexadecenoyl-[ACP] + malonyl-[ACP] + H(+) = 3-oxo-(11Z)-octadecenoyl-[ACP] + holo-[ACP] + CO2 [RHEA:55040]
Other members. Genes: EC912_105306 (A0A4R3YL02), EC912_104263 (A0A4R3YP07), EC912_102617 (A0A4R3YTJ5), EC912_102391 (A0A4R3YUB8), acpP (EC912_101412, A0A4R3YXF5), EC912_101639 (A0A4R3YYJ0), EC912_101851 (A0A4R3Z1U8)
